Organism: Homo sapiens
Evidence: text mining, prediction, high-throughput screens or automatic expansion of pathway diagrams; not curated as such by hand

Text-mined or predicted regulation:
1. TP53 (Cellular tumor antigen p53) represses transcription of [this gene product] [ExTRI, GEREDB, RegNetwork, TRED, DoRothEA confidence D; PMID 11327698, 23028800, 8640827, 9502429]
2. MYC (Myc proto-oncogene protein) represses transcription of [this gene product] [ENCODE-proximal, ExTRI, GEREDB; PMID 15355996, 16707459]
3. NFKB1 complex induces transcription of [this gene product] [ExTRI; PMID 11097836, 14508521]
4. NFKB1+NFKB2 complex induces transcription of [this gene product] [ExTRI; PMID 11097836, 14508521]
5. NFKB1+REL complex induces transcription of [this gene product] [ExTRI; PMID 11097836, 14508521]
6. NFKB1+RELA complex induces transcription of [this gene product] [ExTRI; PMID 11097836, 14508521]
7. NFKB1+RELB complex induces transcription of [this gene product] [ExTRI; PMID 11097836, 14508521]
8. NFKB2 complex induces transcription of [this gene product] [ExTRI; PMID 11097836, 14508521]
9. NFKB2+REL complex induces transcription of [this gene product] [ExTRI; PMID 11097836, 14508521]
10. NFKB2+RELA complex induces transcription of [this gene product] [ExTRI; PMID 11097836, 14508521]
11. NFKB2+RELB complex induces transcription of [this gene product] [ExTRI; PMID 11097836, 14508521]
12. REL complex induces transcription of [this gene product] [ExTRI; PMID 11097836, 14508521]
13. RELA complex induces transcription of [this gene product] [ExTRI; PMID 11097836, 14508521]
14. RELA+RELB complex induces transcription of [this gene product] [ExTRI; PMID 11097836, 14508521]
15. RELB complex induces transcription of [this gene product] [ExTRI; PMID 11097836, 14508521]
16. REL+RELA complex induces transcription of [this gene product] [ExTRI; PMID 11097836, 14508521]
17. REL+RELB complex induces transcription of [this gene product] [ExTRI; PMID 11097836, 14508521]
18. SPI1 (Transcription factor PU.1) induces transcription of [this gene product] [ExTRI; PMID 21812971, 8276819]
19. ZKSCAN7 (Zinc finger protein with KRAB and SCAN domains 7) induces transcription of [this gene product] [ExTRI; PMID 19733567, 7862533]
20. ARID4B (AT-rich interactive domain-containing protein 4B) represses transcription of [this gene product] [GEREDB; PMID 19906067]
21. ATF3 (Cyclic AMP-dependent transcription factor ATF-3) induces transcription of [this gene product] [ExTRI; PMID 14508521]
22. CRX (Cone-rod homeobox protein) induces transcription of [this gene product] [ExTRI; PMID 15355996]
23. E2F1 (Transcription factor E2F1) induces transcription of [this gene product] [GEREDB; PMID 19276347]
24. E2F3 (Transcription factor E2F3) induces transcription of [this gene product] [ExTRI; PMID 23530192]
25. FOXA2 (Hepatocyte nuclear factor 3-beta) induces transcription of [this gene product] [GEREDB; PMID 10100852]
26. FOXO1 (Forkhead box protein O1) represses transcription of [this gene product] [GEREDB; PMID 18079193]
27. GTF3A (Transcription factor IIIA) induces transcription of [this gene product] [ExTRI; PMID 7535092]
28. HIC1 (Hypermethylated in cancer 1 protein) induces transcription of [this gene product] [ExTRI; PMID 9269998]
29. HIF1A (Hypoxia-inducible factor 1-alpha) induces transcription of [this gene product] [ExTRI; PMID 18563715]
30. HMGA1 (High mobility group protein HMG-I/HMG-Y) induces transcription of [this gene product] [ExTRI; PMID 18212049]
31. HMGA2 (High mobility group protein HMGI-C) induces transcription of [this gene product] [ExTRI; PMID 18212049]
32. JUNB (Transcription factor JunB) induces transcription of [this gene product] [ExTRI; PMID 16940178]
33. MYB (Transcriptional activator Myb) induces transcription of [this gene product] [GEREDB; PMID 19427836]
34. PLAGL1 (Zinc finger protein PLAGL1) induces transcription of [this gene product] [ExTRI; PMID 16940178]
35. SMAD1 (SMAD family member 1) induces transcription of [this gene product] [ExTRI; PMID 20029376]
36. SSRP1 (FACT complex subunit SSRP1) induces transcription of [this gene product] [ExTRI; PMID 12554791]
37. STAT2 (Signal transducer and activator of transcription 2) induces transcription of [this gene product] [GEREDB; PMID 18835816]
38. STAT3 (Signal transducer and activator of transcription 3) induces transcription of [this gene product] [GEREDB; PMID 18835816]
39. STAT5A (Signal transducer and activator of transcription 5A) induces transcription of [this gene product] [ExTRI; PMID 18253483]
40. TBP (TATA-box-binding protein) induces transcription of [this gene product] [ExTRI; PMID 9502429]
41. ZBED6 (Zinc finger BED domain-containing protein 6) induces transcription of [this gene product] [ExTRI, GEREDB; PMID 20016685]
42. ZNF91 (Zinc finger protein 91) induces transcription of [this gene product] [ExTRI; PMID 21812971]
43. Transcription factors without a cited paper, each regulates transcription of [this gene product]: CEBPD, ETV4, FOXP2, HBP1, PCGF2, SOX13 [ReMap, DoRothEA confidence D]; EP300 [ENCODE-distal]; ESR1, FOXA1, GATA2, GATA3, HNF4A, RUNX1 [PAZAR, DoRothEA confidence D]; JUND, RAD21 [ENCODE-proximal]

Target: IGF2
Identifier: P01344
Protein name: Insulin-like growth factor 2